Novobiocin biosynthesis - Acetobacterium wieringae
KEGG pathway awi00401
Organism: Acetobacterium wieringae (Prokaryotes > Bacteria > Clostridia > Acetobacterium)
Derived from the reference map by orthology, which does not show that the pathway is active here.
Only part of this genome's gene assignments is listed here.
Class: Metabolism > Biosynthesis of other secondary metabolites

[Reactions]
  L-Tyrosine <=> 3-(4-Hydroxyphenyl)pyruvate. L-Tyrosine + 2-Oxoglutarate <=> 3-(4-Hydroxyphenyl)pyruvate + L-Glutamate (R00734, EC 2.6.1.1, 2.6.1.57, 2.6.1.9). Catalysed by aspartate aminotransferase: CHL1_002956; histidinol-phosphate aminotransferase: hisC (CHL1_002203); aromatic-amino-acid transaminase: CHL1_002506.
  Prephenate => 3-(4-Hydroxyphenyl)pyruvate. Prephenate + NAD+ <=> 3-(4-Hydroxyphenyl)pyruvate + CO2 + NADH + H+ (R01728, EC 1.3.1.12). Catalysed by prephenate dehydrogenase: CHL1_003192.
